PpGpp biosynthesis in Ligilactobacillus aviarius

Class: Purine metabolism. Proteins placed by automatic annotation (unreviewed entries).

Sub-pathway: ppGpp from GTP
Step 1 of 2: GTP diphosphokinase (EC 2.7.6.5). Genes: relA (LAV01_13960, A0A510WTL0)
  GTP + ATP = guanosine 3'-diphosphate 5'-triphosphate + AMP [RHEA:22088]

Not placed at a step:
Other members. Genes: LAV01_04900 (A0A510WR11)
